IMP biosynthesis via de novo pathway in Neomoorella glycerini

Class: Purine metabolism. Proteins placed by automatic annotation (unreviewed entries).

Sub-pathway: IMP from 5-formamido-1-(5-phospho-D-ribosyl)imidazole-4-carboxamide
Step 1 of 1: IMP cyclohydrolase (EC 3.5.4.10); phosphoribosylaminoimidazolecarboxamide formyltransferase (EC 2.1.2.3). Genes: purH (MGLY_06250, A0A6I5ZNW0)
  IMP + H2O = 5-formamido-1-(5-phospho-D-ribosyl)imidazole-4-carboxamide [RHEA:18445]
  (6R)-10-formyltetrahydrofolate + 5-amino-1-(5-phospho-beta-D-ribosyl)imidazole-4-carboxamide = 5-formamido-1-(5-phospho-D-ribosyl)imidazole-4-carboxamide + (6S)-5,6,7,8-tetrahydrofolate [RHEA:22192]

Sub-pathway: N(1)-(5-phospho-D-ribosyl)glycinamide from 5-phospho-alpha-D-ribose 1-diphosphate
Step 1 of 2: amidophosphoribosyltransferase (EC 2.4.2.14). Genes: purF_1 (MGLY_06290, A0A6I5ZNE3)
  5-phospho-beta-D-ribosylamine + L-glutamate + diphosphate = 5-phospho-alpha-D-ribose 1-diphosphate + L-glutamine + H2O [RHEA:14905]
Step 2 of 2: phosphoribosylamine--glycine ligase (EC 6.3.4.13). Genes: purD_1 (MGLY_06240, A0A6I5ZN03)
  5-phospho-beta-D-ribosylamine + glycine + ATP = N(1)-(5-phospho-beta-D-ribosyl)glycinamide + ADP + phosphate + H(+) [RHEA:17453]

Sub-pathway: N(2)-formyl-N(1)-(5-phospho-D-ribosyl)glycinamide from N(1)-(5-phospho-D-ribosyl)glycinamide (10-formyl THF route)
Step 1 of 1: phosphoribosylglycinamide formyltransferase 1 (EC 2.1.2.2). Genes: purN (MGLY_06260, A0A6I5ZNB0)
  N(1)-(5-phospho-beta-D-ribosyl)glycinamide + (6R)-10-formyltetrahydrofolate = N(2)-formyl-N(1)-(5-phospho-beta-D-ribosyl)glycinamide + (6S)-5,6,7,8-tetrahydrofolate + H(+) [RHEA:15053]

Sub-pathway: 5-amino-1-(5-phospho-D-ribosyl)imidazole from N(2)-formyl-N(1)-(5-phospho-D-ribosyl)glycinamide
Step 1 of 2: phosphoribosylformylglycinamidine synthase (EC 6.3.5.3). Genes: purL (MGLY_06300, A0A6I5ZNY2), purS (MGLY_06320, A0A6I5ZP50)
  N(2)-formyl-N(1)-(5-phospho-beta-D-ribosyl)glycinamide + L-glutamine + ATP + H2O = 2-formamido-N(1)-(5-O-phospho-beta-D-ribosyl)acetamidine + L-glutamate + ADP + phosphate + H(+) [RHEA:17129]
Step 1 of 2: phosphoribosylformylglycinamidine synthase (EC 6.3.5.3); glutaminase (EC 3.5.1.2). Genes: purQ (MGLY_06310, A0A6I5ZN24)
  N(2)-formyl-N(1)-(5-phospho-beta-D-ribosyl)glycinamide + L-glutamine + ATP + H2O = 2-formamido-N(1)-(5-O-phospho-beta-D-ribosyl)acetamidine + L-glutamate + ADP + phosphate + H(+) [RHEA:17129]
  L-glutamine + H2O = L-glutamate + NH4(+) [RHEA:15889]
Step 2 of 2: phosphoribosylformylglycinamidine cyclo-ligase (EC 6.3.3.1). Genes: purM (MGLY_06270, A0A6I5ZNV9)
  2-formamido-N(1)-(5-O-phospho-beta-D-ribosyl)acetamidine + ATP = 5-amino-1-(5-phospho-beta-D-ribosyl)imidazole + ADP + phosphate + H(+) [RHEA:23032]

Sub-pathway: 5-amino-1-(5-phospho-D-ribosyl)imidazole-4-carboxylate from 5-amino-1-(5-phospho-D-ribosyl)imidazole (N5-CAIR route)
Step 2 of 2: 5-(carboxyamino)imidazole ribonucleotide mutase (EC 5.4.99.18). Genes: purE (MGLY_06350, A0A6I5ZN13)
  5-carboxyamino-1-(5-phospho-D-ribosyl)imidazole + H(+) = 5-amino-1-(5-phospho-D-ribosyl)imidazole-4-carboxylate [RHEA:13193]

Sub-pathway: 5-amino-1-(5-phospho-D-ribosyl)imidazole-4-carboxamide from 5-amino-1-(5-phospho-D-ribosyl)imidazole-4-carboxylate
Step 1 of 2: phosphoribosylaminoimidazolesuccinocarboxamide synthase (EC 6.3.2.6). Genes: purC (MGLY_06330, A0A6I5ZN35)
  5-amino-1-(5-phospho-D-ribosyl)imidazole-4-carboxylate + L-aspartate + ATP = (2S)-2-[5-amino-1-(5-phospho-beta-D-ribosyl)imidazole-4-carboxamido]succinate + ADP + phosphate + 2 H(+) [RHEA:22628]
Step 2 of 2: adenylosuccinate lyase (EC 4.3.2.2). Genes: purB (MGLY_06340, A0A6I5ZN87)
  (2S)-2-[5-amino-1-(5-phospho-beta-D-ribosyl)imidazole-4-carboxamido]succinate = 5-amino-1-(5-phospho-beta-D-ribosyl)imidazole-4-carboxamide + fumarate [RHEA:23920]
  N(6)-(1,2-dicarboxyethyl)-AMP = fumarate + AMP [RHEA:16853]
